# Chromatin organisation > post-translational histone modification > PRC1 bifunctional histone ubiquitination and methylation reader complex

Organism: Coffea canephora
Source: MapMan bin assignment (PLAZA 5.0)

Chromatin organisation > post-translational histone modification > PRC1 bifunctional histone ubiquitination and methylation reader complex > core components (7):
Cc01_g18760, Cc02_g13640, Cc02_g26500, Cc03_g12080, Cc04_g08130, Cc05_g07510, Cc08_g09190

Chromatin organisation > post-translational histone modification > PRC1 bifunctional histone ubiquitination and methylation reader complex > associated factors (14):
Cc00_g19350, Cc01_g15330, Cc02_g06440, Cc02_g12530, Cc02_g17160, Cc02_g23790, Cc04_g01490, Cc05_g03190, Cc05_g12680, Cc06_g00410, Cc06_g01280, Cc08_g01390, Cc09_g01200, Cc09_g01220

Identifier: 12.3.6
Parent bin: Chromatin organisation > post-translational histone modification
Child terms with annotated genes: Chromatin organisation > post-translational histone modification > PRC1 bifunctional histone ubiquitination and methylation reader complex > core components (7); Chromatin organisation > post-translational histone modification > PRC1 bifunctional histone ubiquitination and methylation reader complex > associated factors (14)
